Protoheme biosynthesis in Runella defluvii

Class: Porphyrin-containing compound metabolism. Proteins placed by automatic annotation (unreviewed entries).

Sub-pathway: protoheme from protoporphyrin-IX
Step 1 of 1: protoporphyrin ferrochelatase (EC 4.98.1.1); coproporphyrin ferrochelatase (EC 4.99.1.9). Genes: hemH (FHS57_004564, A0A7W5ZRX7)
  heme b + 2 H(+) = protoporphyrin IX + Fe(2+) [RHEA:22584]
  Fe-coproporphyrin III + 2 H(+) = coproporphyrin III + Fe(2+) [RHEA:49572]
